Organism: Micromonas commoda
Source: MapMan bin assignment (PLAZA 5.0)

Genes assigned to this bin (1):
- MCO07G131

MapMan bin: Protein biosynthesis > organelle machinery > mitochondrial ribosome > small ribosomal subunit proteome > component mtRPS16
Identifier: 17.7.1.2.14
Parent bin: Protein biosynthesis > organelle machinery > mitochondrial ribosome > small ribosomal subunit proteome
